Coenzyme F0 biosynthesis in Gloeomargarita lithophora Alchichica-D10

Class: Cofactor biosynthesis. Proteins placed by automatic annotation (unreviewed entries).

Member: 5-amino-6-(D-ribitylamino)uracil--L-tyrosine 4-hydroxyphenyl transferase (EC 2.5.1.147). Genes: cofH (GlitD10_1239, A0A1J0ACB6)
  5-amino-6-(D-ribitylamino)uracil + L-tyrosine + S-adenosyl-L-methionine = 5-amino-5-(4-hydroxybenzyl)-6-(D-ribitylimino)-5,6-dihydrouracil + 2-iminoacetate + 5'-deoxyadenosine + L-methionine + H(+) [RHEA:55200]
Member: 7,8-didemethyl-8-hydroxy-5-deazariboflavin synthase (EC 4.3.1.32). Genes: cofG (GlitD10_1967, A0A1J0AED8)
  5-amino-5-(4-hydroxybenzyl)-6-(D-ribitylimino)-5,6-dihydrouracil + S-adenosyl-L-methionine = 7,8-didemethyl-8-hydroxy-5-deazariboflavin + 5'-deoxyadenosine + L-methionine + NH4(+) + H(+) [RHEA:55204]
